D-mannose degradation

Organism: Trifolium pratense
Source: RedcloverCyc enzyme list, placed on PMN pathways by enzyme name (computationally predicted pathway/genome database)

Identifier: MANNCAT-PWY
Pathway class: D-Mannose-Degradation
Linked pathways: β-D-fructofuranose 6-phosphate -> glycolysis II (from fructose 6-phosphate)
Evidence in the reference record: experimental

Summary (from the reference record of this pathway):
Note: The existence of this pathway has been computationally predicted in more than one plant species. The set of predicted target species can be identified by clicking on the computer icon in the upper right corner of the pathway page and reading the CURATOR11 references. Preliminary reviews by PMN curators, based on various criteria, indicate that the pathway might be relevant in the predicted target species. Nevertheless, experimental evidence to support the existence of this pathway in these species was not found through a literature scan. General Information: There is no convincing evidence for the occurence of free mannose in plants other than during the breakdown of reserve mannans of seeds and the storage mannans of certain vegetative organs. Release of free mannose from storage polymers requires the cooperative activity of α-glycosidases, β-mannanases and β-mannosidases (for review, see ). Nevertheless, D-mannose is a common constituent of carbohydrates and glycoproteins in the cell wall. Following a study of two hexokinases (HKs) in spinach (hexokinases I and II), which were shown to have very low apparent Km values for mannose and high mannokinase activity, it was postulated that those enzymes might contribute to an apparent lack of free mannose in green leaves. In general, mannose is transported into the cell and phosphorylated by HK with an efficiency comparable to glucose. However, the metabolism of α-D-mannose 6-phosphate by either hexose phosphate isomerase (as depicted in this pathway; EC 5.3.1.8) or hexose-6-phosphate dehydrogenase is inefficient (for review, see [PMID 7827498]).

Reactions in order:
1. an [HPr protein]-Nπ-phospho-L-histidine [in] + D-mannopyranose [out] => D-mannopyranose 6-phosphate [in] + an [HPr]-L-histidine [in] (EC 2.7.1.191; TRANS-RXN-165; location: inner membrane (sensu Gram-negative Bacteria))
   no enzyme is linked to this step in the database
2. D-mannopyranose 6-phosphate <=> β-D-fructofuranose 6-phosphate (EC 5.3.1.8; MANNPISOM-RXN)
   enzyme: mannose-6-phosphate isomerase, encoded by TP57577_TGAC_V2_GENE9701

Genes (1): TP57577_TGAC_V2_GENE9701
